Organism: Zea mays

Ligands in cell-cell communication lists:
- A0A3L6DT27: listed by PlantPhoneDB; from orthologs
- CKX4b: listed by PlantPhoneDB; from orthologs
- K7VPF4: listed by PlantPhoneDB; from orthologs

Receptor: A0A3L6DC43